A KEGG organism pathway
Organism: Pseudomonas imrae (Prokaryotes > Bacteria > other Gammaproteobacteria > Pseudomonas)
Derived from the reference map by orthology, which does not show that the pathway is active here.
Only part of this genome's gene assignments is listed here.

Genes:
petA (OQ460_21300): ubiquinol-cytochrome c reductase iron-sulfur subunit [K00411; EC 7.1.1.8]
OQ460_21435: type III PLP-dependent enzyme [K01581; EC 4.1.1.17]

Name of this pathway: Efferocytosis - Pseudomonas imrae
KEGG pathway pim04148
Class: Cellular Processes > Transport and catabolism
